One subsystem of AGORA2 Enterobacteriaceae bacterium 9 2 54FAA, a genome-scale metabolic model of Enterobacteriaceae bacterium 9 2 54FAA, version 2.01: 13 reactions and 12 genes.

1. N-Acetylneuraminate lyase, EC 4.1.3.3
   N-acetylneuraminate -> N-acetyl-D-mannosamine + Pyruvate  (cytosol)
   Genes: 469613.3.peg.1738

2. N-Acetyl-D-Mannosamine Kinase, EC 2.7.1.60
   N-acetyl-D-mannosamine + ATP -> N-acetyl-D-mannosamine 6-phosphate(2-) + ADP + proton  (cytosol)
   Genes: 469613.3.peg.3352

3. N-acetylmannosamine 6-phosphate epimerase, EC 5.1.3.9
   N-acetyl-D-mannosamine 6-phosphate(2-) <-> N-acetyl-D-glucosamine 6-phosphate(2-)  (cytosol)
   Genes: 469613.3.peg.3351

4. N-Acetylglucosamine-6-Phosphate Deacetylase, EC 3.5.1.25
   N-acetyl-D-glucosamine 6-phosphate(2-) + Water -> Acetate + D-Glucosamine 6-phosphate  (cytosol)
   Genes: 469613.3.peg.358

5. Glucosamine-6-Phosphate Deaminase, EC 3.5.99.6
   D-Glucosamine 6-phosphate + Water -> D-Fructose 6-phosphate + Ammonium  (cytosol)
   Genes: 469613.3.peg.359

6. Glutamine-Fructose-6-Phosphate Transaminase, EC 2.6.1.16
   D-Fructose 6-phosphate + L-glutamine -> D-Glucosamine 6-phosphate + L-glutamate  (cytosol)
   Genes: 469613.3.3989.peg

7. UDP-N-acetyl-D-glucosamine 2-epimerase (Hydrolysis), EC 3.2.1.183, 5.1.3.14, 5.1.3.7
   Water + UDP-N-acetyl-alpha-D-glucosamine(2-) <-> N-acetyl-D-mannosamine + proton + UDP  (cytosol)
   Genes: 469613.3.peg.4156

8. Hexosaminidase, EC 3.2.1.52
   N,N-diacetylchitobiose + Water <-> 2 N-acetyl-D-glucosamine  (cytosol)
   Genes: 469613.3.peg.364

9. UDP-N-Acetylglucosamine Diphosphorylase, EC 2.7.7.23
   N-Acetyl-D-glucosamine 1-phosphate + proton + UTP -> Diphosphate + UDP-N-acetyl-alpha-D-glucosamine(2-)  (cytosol)
   Genes: 469613.3.3988_5_4.peg

10. UDP-N-acetylglucosamine 2-epimerase, EC 5.1.3.14
   UDP-N-acetyl-alpha-D-glucosamine(2-) <-> UDP-N-acetyl-D-mannosamine  (cytosol)
   Genes: 469613.3.peg.4156

11. UDP-N-Acetylglucosamine 4-Epimerase, EC 5.1.3.7
   UDP-N-acetyl-alpha-D-glucosamine(2-) <-> UDP-N-acetyl-D-galactosamine(2-)  (cytosol)
   Genes: 469613.3.peg.430

12. UDP-N-acetylglucosamine acyltransferase, EC 2.3.1.129
   (R)-3-Hydroxytetradecanoyl-[acyl-carrier protein] + UDP-N-acetyl-alpha-D-glucosamine(2-) <-> acyl carrier protein + UDP-3-O-(3-hydroxytetradecanoyl)-N-acetylglucosamine  (cytosol)
   Genes: 469613.3.peg.1545

13. UDP-N-acetylglucosamine 1-carboxyvinyltransferase (EC 2.5.1.7)
   Phosphoenolpyruvate + UDP-N-acetyl-alpha-D-glucosamine(2-) <-> hydrogenphosphate + UDP-N-acetyl-3-O-(1-carboxyvinyl)-D-glucosamine  (cytosol)
   Genes: 469613.3.peg.3363

Subsystem: Aminosugar metabolism